Pathway: Citrate cycle (TCA cycle) - Oceanithermus profundus
KEGG pathway opr00020
Organism: Oceanithermus profundus (Prokaryotes > Bacteria > Deinococcota > Oceanithermus)
Derived from the reference map by orthology, which does not show that the pathway is active here.
Class: Metabolism > Carbohydrate metabolism

The citrate cycle (TCA cycle, Krebs cycle) is an important aerobic pathway for the final steps of the oxidation of carbohydrates and fatty acids. The cycle starts with acetyl-CoA, the activated form of acetate, derived from glycolysis and pyruvate oxidation for carbohydrates and from beta oxidation of fatty acids. The two-carbon acetyl group in acetyl-CoA is transferred to the four-carbon compound of oxaloacetate to form the six-carbon compound of citrate. In a series of reactions two carbons in citrate are oxidized to CO2 and the reaction pathway supplies NADH for use in the oxidative phosphorylation and other metabolic processes. The pathway also supplies important precursor metabolites including 2-oxoglutarate. At the end of the cycle the remaining four-carbon part is transformed back to oxaloacetate. According to the genome sequence data, many organisms seem to lack genes for the full cycle, but contain genes for specific segments.

[Citrate cycle (TCA cycle, Krebs cycle) (module M00009, complete in this genome)]
(1) Acetyl-CoA + Oxaloacetate <=> Citrate. Citrate + CoA <=> Acetyl-CoA + H2O + Oxaloacetate (R00351, EC 2.3.3.1, 2.3.3.5). Catalysed by citrate synthase: Ocepr_0974.
(2) Citrate <=> Isocitrate. Citrate <=> cis-Aconitate + H2O (R01325, EC 4.2.1.3). Catalysed by aconitate hydratase: Ocepr_0909. Then: Isocitrate <=> cis-Aconitate + H2O (R01900, EC 4.2.1.3). Catalysed by aconitate hydratase: Ocepr_0909. Alternatively: Citrate <=> Isocitrate (R01324, EC 4.2.1.3). Catalysed by aconitate hydratase: Ocepr_0909.
(3) Isocitrate => 2-Oxoglutarate. Isocitrate + NADP+ <=> Oxalosuccinate + NADPH + H+ (R01899, EC 1.1.1.42). Catalysed by isocitrate dehydrogenase: Ocepr_1260. Then: Oxalosuccinate <=> 2-Oxoglutarate + CO2 (R00268, EC 1.1.1.42). Catalysed by isocitrate dehydrogenase: Ocepr_1260. Alternatively: Isocitrate + NADP+ <=> 2-Oxoglutarate + CO2 + NADPH + H+ (R00267, EC 1.1.1.42). Catalysed by isocitrate dehydrogenase: Ocepr_1260.
(4) 2-Oxoglutarate + Enzyme N6-(lipoyl)lysine => [Dihydrolipoyllysine-residue succinyltransferase] S-succinyldihydrolipoyllysine. Reaction R00621 then R03316 or R01700. No gene is listed for this step.
(5) [Dihydrolipoyllysine-residue succinyltransferase] S-succinyldihydrolipoyllysine <=> Succinyl-CoA + Enzyme N6-(dihydrolipoyl)lysine. Reaction R02570. No gene is listed for this step.
(6) Enzyme N6-(dihydrolipoyl)lysine <=> Enzyme N6-(lipoyl)lysine. Enzyme N6-(dihydrolipoyl)lysine + NAD+ <=> Enzyme N6-(lipoyl)lysine + NADH + H+ (R07618, EC 1.8.1.4). Catalysed by dihydrolipoyl dehydrogenase: Ocepr_1753.
- Alternative to steps 4-5: 2-Oxoglutarate <=> Succinyl-CoA. 2 Reduced ferredoxin + Succinyl-CoA + CO2 + 2 H+ <=> 2 Oxidized ferredoxin + 2-Oxoglutarate + CoA (R01197, EC 1.2.7.11, 1.2.7.3). Catalysed by 2-oxoglutarate/2-oxoacid ferredoxin oxidoreductase subunit alpha: Ocepr_1225, Ocepr_1761; 2-oxoglutarate/2-oxoacid ferredoxin oxidoreductase subunit beta: Ocepr_1224, Ocepr_1762.
(7) Succinyl-CoA <=> Succinate. ATP + Succinate + CoA <=> ADP + Orthophosphate + Succinyl-CoA (R00405, EC 6.2.1.5). Catalysed by succinyl-CoA synthetase alpha subunit: Ocepr_1027; succinyl-CoA synthetase beta subunit: Ocepr_1026.
(8) Succinate <=> Fumarate. Quinone + Succinate <=> Hydroquinone + Fumarate (R02164, EC 1.3.5.1). Catalysed by succinate dehydrogenase flavoprotein subunit: Ocepr_1510; succinate dehydrogenase iron-sulfur subunit: Ocepr_1511; succinate dehydrogenase cytochrome b subunit: Ocepr_1508.
(9) Fumarate <=> (S)-Malate. (S)-Malate <=> Fumarate + H2O (R01082, EC 4.2.1.2). Catalysed by fumarate hydratase, class II: Ocepr_0952.
(10) (S)-Malate <=> Oxaloacetate. (S)-Malate + NAD+ <=> Oxaloacetate + NADH + H+ (R00342, EC 1.1.1.37). Catalysed by malate dehydrogenase: Ocepr_1164.

[Further reactions]
- Pyruvate <=> Acetyl-CoA. 2 Reduced ferredoxin + Acetyl-CoA + CO2 + 2 H+ <=> 2 Oxidized ferredoxin + Pyruvate + CoA (R01196, EC 1.2.7.11). Catalysed by 2-oxoglutarate/2-oxoacid ferredoxin oxidoreductase subunit alpha: Ocepr_1225, Ocepr_1761; 2-oxoglutarate/2-oxoacid ferredoxin oxidoreductase subunit beta: Ocepr_1224, Ocepr_1762.

[Compounds on the reference map, across all species]
Pyruvate; Acetyl-CoA; 2-Oxoglutarate; Oxaloacetate; Succinate; Thiamin diphosphate; Phosphoenolpyruvate; Succinyl-CoA; Fumarate; (S)-Malate; Citrate; Isocitrate; cis-Aconitate; 2-(alpha-Hydroxyethyl)thiamine diphosphate; Oxalosuccinate; 3-Carboxy-1-hydroxypropyl-ThPP; Enzyme N6-(lipoyl)lysine; Enzyme N6-(dihydrolipoyl)lysine; [Dihydrolipoyllysine-residue succinyltransferase] S-succinyldihydrolipoyllysine; [Dihydrolipoyllysine-residue acetyltransferase] S-acetyldihydrolipoyllysine

[Modules complete in this genome]
- Citrate cycle, first carbon oxidation, oxaloacetate => 2-oxoglutarate (M00010)
- Citrate cycle, second carbon oxidation, 2-oxoglutarate => oxaloacetate (M00011)
- Gluconeogenesis, oxaloacetate => fructose-6P (M00003)
- Citrate cycle (TCA cycle, Krebs cycle) (M00009)
- Pyruvate oxidation, pyruvate => acetyl-CoA (M00307)

[Related pathways]
- Glycolysis / Gluconeogenesis; Fatty acid biosynthesis; Fatty acid degradation; Oxidative phosphorylation; Arginine biosynthesis; Alanine, aspartate and glutamate metabolism; Valine, leucine and isoleucine degradation; Tyrosine metabolism; D-Amino acid metabolism; Glyoxylate and dicarboxylate metabolism
